Pathway: Pyruvate metabolism - Treponema brennaborense
KEGG pathway tbe00620
Organism: Treponema brennaborense (Prokaryotes > Bacteria > Spirochaetota > Treponema)
Genes are placed on KEGG's reference pathway by orthology. The organism may not use every step.
Only part of this genome's gene assignments is listed here.
Class: Metabolism > Carbohydrate metabolism

## Phosphate acetyltransferase-acetate kinase pathway, acetyl-CoA => acetate (module M00579, complete in this genome)
1) Acetyl-CoA <=> Acetyl phosphate. Acetyl-CoA + Orthophosphate <=> CoA + Acetyl phosphate (R00230, EC 2.3.1.8). Catalysed by phosphate acetyltransferase: Trebr_1746.
2) Acetyl phosphate <=> Acetate. ATP + Acetate <=> ADP + Acetyl phosphate (R00315, EC 2.7.2.1). Catalysed by acetate kinase: Trebr_2083.

## Further reactions
- Pyruvate <=> Acetyl-CoA. 2 Reduced ferredoxin + Acetyl-CoA + CO2 + 2 H+ <=> 2 Oxidized ferredoxin + Pyruvate + CoA (R01196, EC 1.2.7.1). Catalysed by pyruvate-ferredoxin/flavodoxin oxidoreductase: Trebr_2370.
- Pyruvate <=> Acetyl-CoA. Pyruvate + CoA + Oxidized flavodoxin <=> Acetyl-CoA + CO2 + Reduced flavodoxin (R10866, EC 1.2.8.1). Catalysed by pyruvate-ferredoxin/flavodoxin oxidoreductase: Trebr_2370.
- Pyruvate <=> Phosphoenolpyruvate. ATP + Pyruvate + Orthophosphate <=> AMP + Phosphoenolpyruvate + Diphosphate (R00206, EC 2.7.9.1). Catalysed by pyruvate, orthophosphate dikinase: Trebr_1401.
- Acetate <=> Acetyl adenylate. ATP + Acetate <=> Diphosphate + Acetyl adenylate (R00316, EC 6.2.1.1). Catalysed by acetyl-CoA synthetase: Trebr_2154.
- Acetyl adenylate <=> Acetyl-CoA. Acetyl adenylate + CoA <=> AMP + Acetyl-CoA (R00236, EC 6.2.1.1). Catalysed by acetyl-CoA synthetase: Trebr_2154.
- Acetyl-CoA => alpha-Isopropylmalate. alpha-Isopropylmalate + CoA <=> Acetyl-CoA + 3-Methyl-2-oxobutanoic acid + H2O (R01213, EC 2.3.3.13). Catalysed by 2-isopropylmalate synthase: Trebr_0836, Trebr_1476.
- Oxaloacetate <=> Phosphoenolpyruvate. GTP + Oxaloacetate <=> GDP + Phosphoenolpyruvate + CO2 (R00431, EC 4.1.1.32). Catalysed by phosphoenolpyruvate carboxykinase (GTP): Trebr_2102.
- Oxaloacetate <=> Phosphoenolpyruvate. ITP + Oxaloacetate <=> IDP + Phosphoenolpyruvate + CO2 (R00726, EC 4.1.1.32). Catalysed by phosphoenolpyruvate carboxykinase (GTP): Trebr_2102.
- Oxaloacetate => Pyruvate. Oxaloacetate + 2 Sodium cation <=> Pyruvate + CO2 + 2 Sodium cation (R12212, EC 7.2.4.2). Catalysed by carboxybiotin decarboxylase: Trebr_0618, Trebr_1686.
- (S)-Malate <=> Fumarate. (S)-Malate <=> Fumarate + H2O (R01082, EC 4.2.1.2). Catalysed by fumarate hydratase, class II: Trebr_2037.
- (S)-Lactate <=> Pyruvate. (S)-Lactate + NAD+ <=> Pyruvate + NADH + H+ (R00703, EC 1.1.1.27). Catalysed by L-lactate dehydrogenase: Trebr_0251, Trebr_2038.
- Acetaldehyde <=> Acetate. Acetaldehyde + NAD+ + H2O <=> Acetate + NADH + H+ (R00710, EC 1.2.1.3). Catalysed by aldehyde dehydrogenase (NAD+): Trebr_2411.
- (R)-S-Lactoylglutathione => (R)-Lactate. (R)-S-Lactoylglutathione + H2O <=> Glutathione + (R)-Lactate (R01736, EC 3.1.2.6). Catalysed by hydroxyacylglutathione hydrolase: Trebr_0609.

## Modules complete in this genome
- Phosphate acetyltransferase-acetate kinase pathway, acetyl-CoA => acetate (M00579)
- Pyruvate oxidation, pyruvate => acetyl-CoA (M00307)
